One subsystem of EMBL GEMs Fontibacillus panacisegetis DSM 28129, a genome-scale metabolic model of Fontibacillus panacisegetis DSM 28129: 10 reactions and 8 genes.
The model file names no subsystems; reactions are grouped by the subsystem or pathway that their identifiers have in BiGG, VMH, KEGG or MetaCyc, so a group may be only a fragment of its pathway.

reaction | equation | compartment | EC | gene rule | PMID
Alkaline phosphatase  Dihydroneopterin | 2-Amino-4-hydroxy-6-(erythro-1,2,3-trihydroxypropyl)dihydropteridine triphosphate + 3 H2O -> Dihydroneopterin + 2 H+ + 3 Phosphate | cytosol | 3.1.3.1 | WP_091231693.1 | -
Glycolaldehyde dehydrogenase | Glycolaldehyde + H2O + NAD+ -> Glycolate + 2 H+ + NADH | cytosol | 1.2.1.21 | - | -
2-amino-4-hydroxy-6-hydroxymethyldihydropteridine diphosphokinase | ATP + 2 Amino 4 hydroxy 6 hydroxymethyl 7 8 dihydropteridine -> AMP + H+ + 2 Amino 4 hydroxy 6 hydroxymethyl 7 8 dihydropteridine diphosphate | cytosol | - | WP_091234813.1 | -
Dihydropteroate synthase | 4-Aminobenzoate + 2 Amino 4 hydroxy 6 hydroxymethyl 7 8 dihydropteridine diphosphate -> Dihydropteroate + Diphosphate | cytosol | 2.5.1.15 | WP_091234805.1 | -
Formyltetrahydrofolate deformylase | 10-Formyltetrahydrofolate + H2O -> Formate + H+ + 5,6,7,8-Tetrahydrofolate | cytosol | 3.5.1.10 | WP_091231770.1 | -
Formate-tetrahydrofolate ligase | ATP + Formate + 5,6,7,8-Tetrahydrofolate -> 10-Formyltetrahydrofolate + ADP + Phosphate | cytosol | 6.3.4.3 | WP_091230311.1 | -
Methenyltetrahydrofolate cyclohydrolase | H2O + 5,10-Methenyltetrahydrofolate <-> 10-Formyltetrahydrofolate + H+ | cytosol | 3.5.4.9 | WP_091230311.1 or WP_091234019.1 | -
Glycine Cleavage System | Glycine + NAD+ + 5,6,7,8-Tetrahydrofolate -> CO2 + 5,10-Methylenetetrahydrofolate + NADH + Ammonium | cytosol | 2.1.2.10 | WP_091225804.1 | -
Methylenetetrahydrofolate dehydrogenase (NADP) | 5,10-Methylenetetrahydrofolate + NADP+ <-> 5,10-Methenyltetrahydrofolate + NADPH | cytosol | 1.5.1.5 | WP_091234019.1 | -
5 10 methylenetetrahydrofolatereductase  NADPH | 2 H+ + 5,10-Methylenetetrahydrofolate + NADPH -> 5-Methyltetrahydrofolate + NADP+ | cytosol | 1.5.1.20 | WP_091227829.1 | -

Subsystem: Folate Metabolism